PpGpp biosynthesis in Mycobacterium novum

Class: Purine metabolism. Proteins placed by automatic annotation (unreviewed entries).

Sub-pathway: ppGpp from GTP
Step 1 of 2: GTP diphosphokinase (EC 2.7.6.5). Genes: relA (MNVM_36800, A0A7I7JTE6)
  GTP + ATP = guanosine 3'-diphosphate 5'-triphosphate + AMP [RHEA:22088]
